L-lysine biosynthesis via AAA pathway in Cryoendolithus antarcticus

Class: Amino-acid biosynthesis. Proteins placed by automatic annotation (unreviewed entries).

Sub-pathway: L-alpha-aminoadipate from 2-oxoglutarate
Step 1 of 5: homocitrate synthase (EC 2.3.3.14). Genes: B0A48_07197 (A0A1V8T815), B0A48_05927 (A0A1V8TCD2)
  acetyl-CoA + 2-oxoglutarate + H2O = (2R)-homocitrate + CoA + H(+) [RHEA:12929]
Step 3 of 5: homoaconitate hydratase (EC 4.2.1.36). Genes: B0A48_14809 (A0A1V8SKW0), B0A48_14144 (A0A1V8SLH6)
  (2R,3S)-homoisocitrate = cis-homoaconitate + H2O [RHEA:15485]

Sub-pathway: L-lysine from L-alpha-aminoadipate (fungal route)
Step 1 of 3: L-aminoadipate-semialdehyde dehydrogenase (EC 1.2.1.31); L-2-aminoadipate reductase (EC 1.2.1.95). Genes: B0A48_03834 (A0A1V8TGM5)
  (S)-2-amino-6-oxohexanoate + NAD(+) + H2O = L-2-aminoadipate + NADH + 2 H(+) [RHEA:12308]
  (S)-2-amino-6-oxohexanoate + NADP(+) + H2O = L-2-aminoadipate + NADPH + 2 H(+) [RHEA:12304]
  (S)-2-amino-6-oxohexanoate + AMP + diphosphate + NADP(+) = L-2-aminoadipate + NADPH + ATP + H(+) [RHEA:46936]
Step 1 of 3: L-aminoadipate-semialdehyde dehydrogenase (EC 1.2.1.31); L-2-aminoadipate reductase (EC 1.2.1.95). Genes: B0A48_06646 (A0A1V8T8Y5)
  (S)-2-amino-6-oxohexanoate + NAD(+) + H2O = L-2-aminoadipate + NADH + 2 H(+) [RHEA:12308]
  (S)-2-amino-6-oxohexanoate + AMP + diphosphate + NADP(+) = L-2-aminoadipate + NADPH + ATP + H(+) [RHEA:46936]
  (S)-2-amino-6-oxohexanoate + NADP(+) + H2O = L-2-aminoadipate + NADPH + 2 H(+) [RHEA:12304]
Step 3 of 3: saccharopine dehydrogenase (NAD(+), L-lysine-forming) (EC 1.5.1.7). Genes: B0A48_07103 (A0A1V8T7L6), B0A48_05856 (A0A1V8TC58)
  L-saccharopine + NAD(+) + H2O = L-lysine + 2-oxoglutarate + NADH + H(+) [RHEA:12440]
